Organism: Chenopodium quinoa
Source: MapMan bin assignment (MapMan store resource 546)

Stomatal closure signalling (4):
aur62032166-ra, aur62036924-ra, aur62028034-ra, aur62020691-ra

MapMan bin: External stimuli response > drought
Identifier: 26.5
Parent bin: External stimuli response
Child terms with annotated genes: External stimuli response > drought > stomatal closure signalling (4)
